Redox homeostasis > thiol-based redox regulation > thioredoxin activities > Y-type thioredoxin
Setaria viridis, MapMan bin assignment (PLAZA 5.0)

Identifier: 10.4.3.6
Parent bin: Redox homeostasis > thiol-based redox regulation > thioredoxin activities

Genes assigned to this bin (1):
- LOC117855951 (thioredoxin Y, chloroplastic)
